Glycerol degradation via glycerol kinase pathway in Gillisia limnaea DSM 15749

Class: Polyol metabolism. Proteins placed by automatic annotation (unreviewed entries).

Sub-pathway: sn-glycerol 3-phosphate from glycerol
Step 1 of 1: glycerol kinase (EC 2.7.1.30). Genes: glpK (Gilli_0832, H2BSZ9)
  glycerol + ATP = sn-glycerol 3-phosphate + ADP + H(+) [RHEA:21644]
